A KEGG organism pathway
Organism: Ornithinimicrobium ciconiae (Prokaryotes > Bacteria > Actinomycetota > Ornithinimicrobium)
Projected from a reference pathway through KEGG orthologs, so not all of it need apply to this organism.

Reaction sequence 1 (genes listed for only part of it)
(1) Pyruvate => (R)-2-Methylmalate. Reaction R07399. No gene is listed for this step.
(2) (R)-2-Methylmalate <=> 2-Methylmaleate. (R)-2-Methylmalate <=> 2-Methylmaleate + H2O (R03896, EC 4.2.1.35). Catalysed by 3-isopropylmalate/(R)-2-methylmalate dehydratase large subunit: leuC (FNH13_16290); 3-isopropylmalate/(R)-2-methylmalate dehydratase small subunit: leuD (FNH13_16295).
(3) 2-Methylmaleate <=> D-erythro-3-Methylmalate. 2-Methylmaleate + H2O <=> D-erythro-3-Methylmalate (R03898, EC 4.2.1.35). Catalysed by 3-isopropylmalate/(R)-2-methylmalate dehydratase large subunit: leuC; 3-isopropylmalate/(R)-2-methylmalate dehydratase small subunit: leuD.
(4) D-erythro-3-Methylmalate <=> 2-Oxobutanoate. 2-Oxobutanoate + CO2 + NADH + H+ <=> D-erythro-3-Methylmalate + NAD+ (R00994, EC 1.1.1.85). Catalysed by 3-isopropylmalate dehydrogenase: FNH13_16280.

Further reactions
- Pyruvate => (S)-2-Acetolactate. (S)-2-Acetolactate + CO2 <=> 2 Pyruvate (R00226, EC 2.2.1.6). Catalysed by acetolactate synthase I/II/III large subunit: FNH13_03590, FNH13_03500; acetolactate synthase I/III small subunit: ilvN (FNH13_03595).
- Itaconate <=> Itaconyl-CoA. ATP + Itaconate + CoA <=> ADP + Orthophosphate + Itaconyl-CoA (R02404, EC 6.2.1.5). Catalysed by succinyl-CoA synthetase alpha subunit: sucD (FNH13_06025); succinyl-CoA synthetase beta subunit: sucC (FNH13_06020).

This pathway is C5-Branched dibasic acid metabolism - Ornithinimicrobium ciconiae.
KEGG pathway orz00660
Class: Metabolism > Carbohydrate metabolism
